One subsystem of 9755 (GEMsforTrophicLevels), a genome-scale metabolic model of Physeter macrocephalus: 12 reactions and 14 genes.

- H+ + heptadecanoyl-CoA + malonyl-CoA -> 3-oxononadecanoyl-CoA + CO2 + CoA in the cytosol. Very-Long-Chain 3-Oxoacyl Coenzyme A Synthase (EC 2.3.1.199), encoded by ELOVL4 or ELOVL6 or ELOVL5 or ELOVL2 or ELOVL7 or ELOVL1. PMID 10479480.
- 3-oxononadecanoyl-CoA + H+ + NADPH -> 3-hydroxynonadecanoyl-CoA + NADP+ in the cytosol. Very-Long-Chain 3-Oxoacyl Coenzyme A Reductase (EC 1.1.1.330), encoded by HSD17B12. PMID 10479480.
- 3-hydroxynonadecanoyl-CoA -> (2E)-nonadecenoyl-CoA + H2O in the cytosol. Very-Long-Chain (3R)-3-Hydroxyacyl Coenzyme A Dehydratase (EC 4.2.1.134), encoded by HIGD2A or HACD2 or HACD1 or HACD3 or HACD4. PMID 10479480.
- (2E)-nonadecenoyl-CoA + H+ + NADPH -> NADP+ + nonadecanoyl-CoA in the cytosol. Very-Long-Chain Enoyl Coenzyme A Reductase (EC 1.3.1.93), encoded by TECRL or TECR. PMID 10479480.
- H+ + malonyl-CoA + nonadecanoyl-CoA -> 3-oxoheneicosanoyl-CoA + CO2 + CoA in the cytosol. Very-Long-Chain 3-Oxoacyl Coenzyme A Synthase (EC 2.3.1.199), encoded by ELOVL4 or ELOVL6 or ELOVL5 or ELOVL2 or ELOVL7 or ELOVL1. PMID 10479480.
- 3-oxoheneicosanoyl-CoA + H+ + NADPH -> 3-hydroxyheneicosanoyl-CoA + NADP+ in the cytosol. Very-Long-Chain 3-Oxoacyl Coenzyme A Reductase (EC 1.1.1.330), encoded by HSD17B12. PMID 10479480.
- 3-hydroxyheneicosanoyl-CoA -> (2E)-heneicosenoyl-CoA + H2O in the cytosol. Very-Long-Chain (3R)-3-Hydroxyacyl Coenzyme A Dehydratase (EC 4.2.1.134), encoded by HIGD2A or HACD2 or HACD1 or HACD3 or HACD4. PMID 10479480.
- (2E)-heneicosenoyl-CoA + H+ + NADPH -> heneicosanoyl-CoA + NADP+ in the cytosol. Very-Long-Chain Enoyl Coenzyme A Reductase (EC 1.3.1.93), encoded by TECRL or TECR. PMID 10479480.
- H+ + heneicosanoyl-CoA + malonyl-CoA -> 3-oxotricosanoyl-CoA + CO2 + CoA in the cytosol. Very-Long-Chain 3-Oxoacyl Coenzyme A Synthase (EC 2.3.1.199), encoded by ELOVL4 or ELOVL6 or ELOVL5 or ELOVL2 or ELOVL7 or ELOVL1. PMID 10479480.
- 3-oxotricosanoyl-CoA + H+ + NADPH -> 3-hydroxytricosanoyl-CoA + NADP+ in the cytosol. Very-Long-Chain 3-Oxoacyl Coenzyme A Reductase (EC 1.1.1.330), encoded by HSD17B12. PMID 10479480.
- 3-hydroxytricosanoyl-CoA -> (2E)-tricosenoyl-CoA + H2O in the cytosol. Very-Long-Chain (3R)-3-Hydroxyacyl Coenzyme A Dehydratase (EC 4.2.1.134), encoded by HIGD2A or HACD2 or HACD1 or HACD3 or HACD4. PMID 10479480.
- (2E)-tricosenoyl-CoA + H+ + NADPH -> NADP+ + tricosanoyl-CoA in the cytosol. Very-Long-Chain Enoyl Coenzyme A Reductase (EC 1.3.1.93), encoded by TECR. PMID 10479480.

Genes: ELOVL4, ELOVL6, ELOVL5, ELOVL2, ELOVL7, ELOVL1, HSD17B12, HIGD2A, HACD2, HACD1, HACD3, HACD4, TECRL, TECR

Subsystem: Fatty acid elongation (odd-chain)